A KEGG organism pathway
Organism: Fuerstiella marisgermanici (Prokaryotes > Bacteria > Planctomycetota > Fuerstiella)
Projected from a reference pathway through KEGG orthologs, so not all of it need apply to this organism.

## Reactions
L-Selenocysteine => L-Alanine + Hydrogen selenide. L-Selenocysteine + Reduced acceptor <=> Hydrogen selenide + L-Alanine + Acceptor (R03599, EC 4.4.1.16). Catalysed by cysteine desulfurase / selenocysteine lyase: csd_2 (Fuma_06356), csd_1 (Fuma_03754).
Hydrogen selenide => Selenophosphoric acid. ATP + Hydrogen selenide + H2O <=> AMP + Selenophosphoric acid + Orthophosphate (R03595, EC 2.7.9.3). Catalysed by selenide, water dikinase: selD (Fuma_01201).
L-Seryl-tRNA(Sec) + Selenophosphoric acid => L-Selenocysteinyl-tRNA(Sec). L-Seryl-tRNA(Sec) + Selenophosphoric acid <=> L-Selenocysteinyl-tRNA(Sec) + Orthophosphate (R08219, EC 2.9.1.1). Catalysed by L-seryl-tRNA(Ser) seleniumtransferase: selA (Fuma_01202).
Selenate => Adenylyl selenate. ATP + Selenate <=> Diphosphate + Adenylyl selenate (R04929, EC 2.7.7.4). Catalysed by sulfate adenylyltransferase: sat (Fuma_00990).
L-Selenocysteine => L-Selenocystathionine. O-Phosphorylhomoserine + L-Selenocysteine <=> L-Selenocystathionine + Orthophosphate (R04944, EC 2.5.1.48). Catalysed by cystathionine gamma-synthase: metC (Fuma_04489), metB (Fuma_00391).
Selenohomocysteine => L-Selenomethionine. Selenohomocysteine + 5-Methyltetrahydropteroyltri-L-glutamate <=> L-Selenomethionine + Tetrahydropteroyltri-L-glutamate (R09365, EC 2.1.1.13). Catalysed by 5-methyltetrahydrofolate--homocysteine methyltransferase: metH (Fuma_01077).
L-Selenomethionine => Selenomethionyl-tRNA(Met). ATP + L-Selenomethionine + tRNA(Met) <=> AMP + Diphosphate + Selenomethionyl-tRNA(Met) (R04773, EC 6.1.1.10). Catalysed by methionyl-tRNA synthetase: metG (Fuma_02746).
L-Selenocysteine => L-Selenocystathionine. O-Succinyl-L-homoserine + L-Selenocysteine <=> L-Selenocystathionine + Succinate (R04946, EC 2.5.1.48). Catalysed by cystathionine gamma-synthase: metC, metB.
Selenite => Hydrogen selenide. Hydrogen selenide + 3 NADP+ + 3 H2O <=> Selenite + 3 NADPH + 5 H+ (R03596, EC 1.8.1.9). Catalysed by thioredoxin reductase (NADPH): trxB (Fuma_00251).
Methylselenic acid => Methaneselenol. 2 NADPH + 2 H+ + Methylselenic acid <=> 2 NADP+ + 2 H2O + Methaneselenol (R09372, EC 1.8.1.9). Catalysed by thioredoxin reductase (NADPH): trxB.

Name of this pathway: Selenocompound metabolism - Fuerstiella marisgermanici
KEGG pathway fmr00450
Class: Metabolism > Metabolism of other amino acids
